Organism: Physcomitrium patens
Source: MapMan bin assignment (MapMan store resource 542)

Genes assigned to this bin (1):
- pp3c4_400v3.1

MapMan bin: Protein biosynthesis > ribosome biogenesis > rRNA biosynthesis > ITS2 rRNA removal > polynucleotide kinase (GRC3)
Identifier: 17.1.1.9.2
Parent bin: Protein biosynthesis > ribosome biogenesis > rRNA biosynthesis > ITS2 rRNA removal
